One subsystem of phaeogem Schizocladia ischiensis, a genome-scale metabolic model of Schizocladia ischiensis: 3 reactions and 2 genes.

- UDP-α-D-galactose + an N-acetyl-β-D-glucosaminyl-R → a type 2 histo-blood group antigen precursor disaccharide + H+ + UDP in the cytosol. GalT, encoded by (S_ischiensis_contig36_10992_1) or (S_ischiensis_contig38_11643_1).
- UDP-α-D-galactose + an N-acetyl-β-D-glucosaminyl-(1,3)-β-D-galactosyl-(1,4)-N-acetyl-β-D-glucosaminyl-R → an i antigen + H+ + UDP in the cytosol. RXN-15276, encoded by (S_ischiensis_contig36_10992_1) or (S_ischiensis_contig38_11643_1).
- UDP-α-D-galactose + a β-D-Gal-(1→4)-β-D-GlcNAc-(1→3)-[β-D-GlcNAc-(1→6)]-β-D-Gal-(1→4)-β-D-GlcNAc-R → an I antigen + H+ + UDP in the cytosol. RXN-15278, encoded by (S_ischiensis_contig36_10992_1) or (S_ischiensis_contig38_11643_1).

Genes: S_ischiensis_contig36_10992_1, S_ischiensis_contig38_11643_1

Subsystem: terminal O-glycans residues modification (via type 2 precursor disaccharide)